MapMan bin: Cell wall organisation > cutin and suberin > cuticular lipid formation > fatty acyl omega-hydroxylase (CYP86A)
Species: Zea mays
Database: MapMan bin assignment (PLAZA 5.0)
Identifier: 21.9.1.1
Parent bin: Cell wall organisation > cutin and suberin > cuticular lipid formation

Genes assigned to this bin (4):
LOC100273463 LOC100501810 LOC100192011 LOC100192044
